# Protein modification > phosphorylation > CMGC protein kinase superfamily > CDK protein kinase families > protein kinase (CDKG)

Organism: Amborella trichopoda
Source: MapMan bin assignment (PLAZA 5.0)

Genes assigned to this bin (1):
- ATR0582G275

Identifier: 18.4.3.1.7
Parent bin: Protein modification > phosphorylation > CMGC protein kinase superfamily > CDK protein kinase families
